Acylcarnitine 8-Methyldocosanoylcarnitine (SMP0123755, PW125211)

Organism: Homo sapiens
Category: Metabolic

Reactions among these elements:
1. Malonyl-CoA => Acetyl-CoA + Carbon dioxide; catalyst: Malonyl-CoA decarboxylase, mitochondrial (MLYCD)
2. Acetyl-CoA + L-Carnitine <=> L-Acetylcarnitine + Coenzyme A; catalyst: Carnitine O-acetyltransferase (CRAT)
3. L-Acetylcarnitine + L-Carnitine => Acetyl-CoA + Coenzyme A; catalyst: Carnitine O-acetyltransferase (CRAT)
4. Acetyl-CoA => Malonyl-CoA; catalyst: Acetyl-CoA carboxylase 1 (ACACA)

Proteins:
Carnitine O-palmitoyltransferase 1, liver isoform (CPT1A, P50416); Long-chain fatty acid transport protein 1 (SLC27A1, Q6PCB7); Mitochondrial carnitine/acylcarnitine carrier protein (SLC25A20, O43772); Long-chain-fatty-acid--CoA ligase 1 (ACSL1, P33121); Acetyl-CoA carboxylase 1 (ACACA, Q13085); Malonyl-CoA decarboxylase, mitochondrial (MLYCD, O95822); Carnitine O-palmitoyltransferase 2, mitochondrial (CPT2, P23786); Carnitine O-acetyltransferase (CRAT, P43155); Transporter

Genes in the diagram:
SLC22A5

Compounds and other labels in the diagram:
Acetyl-CoA; Adenosine monophosphate; Adenosine triphosphate; Biotin; Carbon dioxide; Coenzyme A; Fatty Acids; L-Acetylcarnitine; L-Carnitine; Magnesium; Malonyl-CoA; Manganese; Pyrophosphate

Summary:
8-Methyldocosanoylcarnitine is an acylcarnitine. The general role of acylcarnitines is to transport acyl-groups, organic acids and fatty acids, from the cytoplasm into the mitochondria so that they can be broken down to produce energy. As part of this process, 8-methyldocosanoic acid is first transported into the cell via the long-chain fatty acid transport protein 1 (FATP1). Once inside the cell it undergoes a reaction to form an acyl-CoA derivative called 8-methyldocosanoyl-CoA. This reaction is facilitated by the long-chain fatty-acid CoA ligase 1 protein, which adds a CoA moiety to appropriate acyl groups. Many acyl-CoA groups will then further react with other zwitterionic compounds such as carnitine (to form acylcarnitines) and amino acids (to form acyl amides). The carnitine needed to form acylcarnitines inside the cell is transported into the cell by the organic cation/carnitine transporter 2. In forming an acylcarnitine derivative, 8-methyldocosanoyl-CoA reacts with L-carnitine to form 8-methyldocosanoylcarnitine. This reaction is catalyzed by carnitine O-palmitoyltransferase. This enzyme resides in the mitochondrial outer membrane. While this reaction takes place, the 8-methyldocosanoylcarnitine is moved into the mitochondrial intermembrane space. Following the reaction, the newly synthesized acylcarnitine is transported into the mitochondrial matrix by a mitochondrial carnitine/acylcarnitine carrier protein found in the mitochondrial inner membrane. Once in the matrix, 8-methyldocosanoylcarnitine can react with the carnitine O-palmitoyltransferase 2 enzyme found in the mitochondrial inner membrane to once again form 8-methyldocosanoyl-CoA and L-carnitine. 8-Methyldocosanoyl-CoA then enters into the mitochondrial beta-oxidation pathway to form aceytl-CoA. Acetyl-CoA can go on to enter the TCA cycle, or it can react with L-carnitine to form L-acetylcarnitine in a reaction catalyzed by Carnitine O-acetyltransferase. This reaction can occur in both directions, and L-acetylcarnitine and CoA can react to form acetyl-CoA and L-carnitine in certain circumstances. Finally, acetyl-CoA in the cytosol can be catalyzed by acetyl-CoA carboxylase 1 to form malonyl-CoA, which inhibits the action of carnitine O-palmitoyltransferase 1, thereby preventing 8-methyldocosanoylcarnitine from forming and thereby preventing it from being transported into the mitochondria.

References:
PMID 1607358, PMID 8584017, PMID 14702039, PMID 12189492, PMID 7892212